# Alanine, aspartate and glutamate metabolism - Microlunatus elymi
KEGG pathway mik00250
Organism: Microlunatus elymi (Prokaryotes > Bacteria > Actinomycetota > Microlunatus)
Projected from a reference pathway through KEGG orthologs, so not all of it need apply to this organism.
Only part of this genome's gene assignments is listed here.
Class: Metabolism > Amino acid metabolism

[GABA (gamma-Aminobutyrate) shunt (module M00027, complete in this genome)]
(1) L-Glutamate => 4-Aminobutanoate. L-Glutamate <=> 4-Aminobutanoate + CO2 (R00261, EC 4.1.1.15). Catalysed by glutamate decarboxylase: FOE78_14270.
(2) 4-Aminobutanoate <=> Succinate semialdehyde. 4-Aminobutanoate + 2-Oxoglutarate <=> Succinate semialdehyde + L-Glutamate (R01648, EC 2.6.1.19). Catalysed by 4-aminobutyrate aminotransferase: FOE78_15755.
(3) Succinate semialdehyde => Succinate. Succinate semialdehyde + NAD+ + H2O <=> Succinate + NADH + H+ (R00713, EC 1.2.1.16). Catalysed by succinate-semialdehyde dehydrogenase / glutarate-semialdehyde dehydrogenase: FOE78_15760. Alternatively: Succinate semialdehyde + NADP+ + H2O <=> Succinate + NADPH + H+ (R00714, EC 1.2.1.16, 1.2.1.79). Catalysed by succinate-semialdehyde dehydrogenase / glutarate-semialdehyde dehydrogenase: FOE78_15760.

[Further reactions]
  L-Glutamate <=> Ammonia + 2-Oxoglutarate. L-Glutamate + NADP+ + H2O <=> 2-Oxoglutarate + Ammonia + NADPH + H+ (R00248, EC 1.4.1.13). Catalysed by glutamate synthase (NADPH) large chain: gltB (FOE78_14465); glutamate synthase (NADPH) small chain: FOE78_14460.
  L-Glutamine + 2-Oxoglutarate => L-Glutamate. 2 L-Glutamate + NADP+ <=> L-Glutamine + 2-Oxoglutarate + NADPH + H+ (R00114, EC 1.4.1.13). Catalysed by glutamate synthase (NADPH) large chain: gltB; glutamate synthase (NADPH) small chain: FOE78_14460.
  L-Glutamine => Ammonia + L-Glutamate. L-Glutamine + H2O <=> L-Glutamate + Ammonia (R00256, EC 3.5.1.2, 6.3.5.5). Catalysed by carbamoyl-phosphate synthase large subunit: carB (FOE78_13280); carbamoyl-phosphate synthase small subunit: carA (FOE78_13275); phosphoribosylformylglycinamidine synthase subunit PurQ / glutaminase: purQ (FOE78_23140).
  L-Glutamine => Carbamoyl phosphate. 2 ATP + L-Glutamine + HCO3- + H2O <=> 2 ADP + Orthophosphate + L-Glutamate + Carbamoyl phosphate (R00575, EC 6.3.5.5). Catalysed by carbamoyl-phosphate synthase large subunit: carB; carbamoyl-phosphate synthase small subunit: carA.
  L-Glutamine => D-Glucosamine 6-phosphate. L-Glutamine + D-Fructose 6-phosphate <=> L-Glutamate + D-Glucosamine 6-phosphate (R00768, EC 2.6.1.16). Catalysed by glutamine---fructose-6-phosphate transaminase (isomerizing): glmS (FOE78_06420), FOE78_23270.
  (S)-1-Pyrroline-5-carboxylate <=> L-Glutamate. (S)-1-Pyrroline-5-carboxylate + NAD+ + 2 H2O <=> L-Glutamate + NADH + H+ (R00707, EC 1.2.1.88). Catalysed by 1-pyrroline-5-carboxylate dehydrogenase: pruA (FOE78_11305).
  (S)-1-Pyrroline-5-carboxylate <=> L-Glutamate. (S)-1-Pyrroline-5-carboxylate + NADP+ + 2 H2O <=> L-Glutamate + NADPH + H+ (R00708, EC 1.2.1.88). Catalysed by 1-pyrroline-5-carboxylate dehydrogenase: pruA.
  L-Alanine <=> Pyruvate. L-Alanine + 2-Oxoglutarate <=> Pyruvate + L-Glutamate (R00258, EC 2.6.1.2). Catalysed by alanine-synthesizing transaminase: FOE78_00975.
  Pyruvate => L-Alanine. L-Alanine + NAD+ + H2O <=> Pyruvate + Ammonia + NADH + H+ (R00396, EC 1.4.1.1). Catalysed by alanine dehydrogenase: ald (FOE78_16375).
  L-Aspartate => Oxaloacetate. L-Aspartate + H2O + Oxygen <=> Oxaloacetate + Ammonia + Hydrogen peroxide (R00357, EC 1.4.3.16). Catalysed by L-aspartate oxidase: nadB (FOE78_20805).
  N6-(1,2-Dicarboxyethyl)-AMP => Fumarate. N6-(1,2-Dicarboxyethyl)-AMP <=> Fumarate + AMP (R01083, EC 4.3.2.2). Catalysed by adenylosuccinate lyase: FOE78_23225.
  L-Aspartate => N-(L-Arginino)succinate. ATP + L-Citrulline + L-Aspartate <=> AMP + Diphosphate + N-(L-Arginino)succinate (R01954, EC 6.3.4.5). Catalysed by argininosuccinate synthase: argG (FOE78_13400).
  N-(L-Arginino)succinate => Fumarate. N-(L-Arginino)succinate <=> Fumarate + L-Arginine (R01086, EC 4.3.2.1). Catalysed by argininosuccinate lyase: argH (FOE78_09270).

[Modules complete in this genome]
  GABA (gamma-Aminobutyrate) shunt (M00027)
